A KEGG organism pathway
Organism: Lycium barbarum (goji berry) (Eukaryotes > Plants > Eudicots > Nightshade family)
Projected from a reference pathway through KEGG orthologs, so not all of it need apply to this organism.

Interactions and regulation (reference wiring, genes placed by orthology):
Key: -> activation, -| inhibition, => induced expression, =| repressed expression, --- binding, -+- dissociation, ..> indirect effect, -/- lost interaction, ... state change.
132603015 [YKT6] -> the complex of 132632917 [VTI1]/132603478 [VTI1]/132642034 [VTI1] + 132620479 [SYP5]/132636314 [SYP5]/132607319 [SYP5]
132627588 [SFT1] -> the complex of 132603015 [YKT6] + 132645735 [GOSR1]/132636140 [GOSR1]/132643769 [GOSR1] + 132609002 [STX5]/132627893 [STX5]
132610014 [BET1]/132610648 [BET1]/132610805 [BET1] -> the complex of 132631888 [SEC22]/132633510 [SEC22]/132603758 [SEC22] + 132617305 [GOSR2] + 132609002 [STX5]/132627893 [STX5]
132631888 [SEC22]/132633510 [SEC22]/132603758 [SEC22] -> the complex of 132610199 [SEC20] + 132618112 [USE1]/132618113 [USE1]/132621567 [USE1] + 132616965 [STX18]

Genes:
132600263: syntaxin-112-like [K08486]
132620361: syntaxin-132-like [K08486]
132636610: syntaxin-124-like [K08486]
132622341: syntaxin-112 [K08486]
132625884: syntaxin-124-like [K08486]
132607232: syntaxin-121-like [K08486]
132607260: syntaxin-132-like [K08486]
132625936: syntaxin-121-like [K08486]
132626598: syntaxin-132-like isoform X1 [K08486]
132642716: syntaxin-related protein KNOLLE [K08486]
132598406: syntaxin-43-like [K08489]
132609127: tlg2p-like protein a [K08489]
132609002: syntaxin-31 [K08490]
132627893: syntaxin-32-like [K08490]
132616965: syntaxin-81 isoform X1 [K08492]
132632917: vesicle transport v-SNARE 13-like [K08493]
132603478: vesicle transport v-SNARE 13-like isoform X1 [K08493]
132642034: vesicle transport v-SNARE 12-like [K08493]
132645735: Golgi SNAP receptor complex member 1-2 [K08495]
132636140: Golgi SNAP receptor complex member 1-1-like isoform X1 [K08495]
132643769: Golgi SNAP receptor complex member 1-1 [K08495]
132617305: membrin-11-like [K08496]
132610199: uncharacterized protein LOC132610199 [K08497]
132604133: syntaxin-61 [K08500]
132638333: syntaxin-61-like [K08500]
132638334: syntaxin-61-like [K08500]
132620479: syntaxin-51-like isoform X1 [K08503]
132636314: syntaxin-52-like isoform X1 [K08503]
132607319: syntaxin-51-like [K08503]
132610014: bet1-like SNARE 1-2 isoform X1 [K08504]
132610648: bet1-like SNARE 1-1 isoform X1 [K08504]
132610805: bet1-like SNARE 1-2 isoform X1 [K08504]
132627588: bet1-like protein At4g14600 [K08505]
132599452: syntaxin-71-like isoform X1 [K08506]
132607102: syntaxin-71-like [K08506]
132626506: syntaxin-71-like [K08506]
132618112: uncharacterized protein LOC132618112 [K08507]
132618113: uncharacterized protein LOC132618113 [K08507]
132621567: uncharacterized protein LOC132621567 [K08507]
132636177: vesicle-associated membrane protein 711 isoform X1 [K08515]
132604108: vesicle-associated membrane protein 714 [K08515]
132643646: vesicle-associated membrane protein 711-like [K08515]
132603015: VAMP-like protein YKT61 [K08516]
132631888: 25.3 kDa vesicle transport protein SEC22-1 [K08517]
132633510: 25.3 kDa vesicle transport protein SEC22-1 [K08517]
132603758: 25.3 kDa vesicle transport protein SEC22-1-like [K08517]

The pathway described above: SNARE interactions in vesicular transport - Lycium barbarum (goji berry)
KEGG pathway lbb04130
Class: Genetic Information Processing > Folding, sorting and degradation
